A KEGG organism pathway
Organism: Bacillus atrophaeus (Prokaryotes > Bacteria > Bacilli > Bacillus)
Derived from the reference map by orthology, which does not show that the pathway is active here.

Reaction sequence 1:
(1) D-Ribulose 5-phosphate + Formaldehyde <=> D-arabino-Hex-3-ulose 6-phosphate (R05338, EC 4.1.2.43). Catalysed by 3-hexulose-6-phosphate synthase: BATR1942_20410.
(2) D-arabino-Hex-3-ulose 6-phosphate <=> D-Fructose 6-phosphate (R05339, EC 5.3.1.27). Catalysed by 6-phospho-3-hexuloisomerase: BATR1942_20405.
(3) D-Fructose 6-phosphate => D-Fructose 1,6-bisphosphate. ATP + D-Fructose 6-phosphate <=> ADP + D-Fructose 1,6-bisphosphate (R00756, EC 2.7.1.11). Catalysed by 6-phosphofructokinase 1: BATR1942_12380.
(4) D-Fructose 1,6-bisphosphate <=> D-Glyceraldehyde 3-phosphate. D-Fructose 1,6-bisphosphate <=> Glycerone phosphate + D-Glyceraldehyde 3-phosphate (R01068, EC 4.1.2.13). Catalysed by fructose-bisphosphate aldolase, class II: BATR1942_16520.

Reaction sequence 2:
(1) 3-Phospho-D-glycerate => 3-Phosphonooxypyruvate. 3-Phospho-D-glycerate + NAD+ <=> 3-Phosphonooxypyruvate + NADH + H+ (R01513, EC 1.1.1.95). Catalysed by D-3-phosphoglycerate dehydrogenase / 2-oxoglutarate reductase: BATR1942_08160, BATR1942_09415.
(2) 3-Phosphonooxypyruvate => O-Phospho-L-serine. O-Phospho-L-serine + 2-Oxoglutarate <=> 3-Phosphonooxypyruvate + L-Glutamate (R04173, EC 2.6.1.52). Catalysed by phosphoserine aminotransferase: BATR1942_02640.
(3) O-Phospho-L-serine => L-Serine. O-Phospho-L-serine + H2O <=> L-Serine + Orthophosphate (R00582, EC 3.1.3.3). Catalysed by phosphoserine phosphatase: BATR1942_12250.

Reaction sequence 3 (genes listed for only part of it):
(1) Phosphoenolpyruvate => (2R)-O-Phospho-3-sulfolactate. (2R)-O-Phospho-3-sulfolactate <=> Sulfite + Phosphoenolpyruvate (R07476, EC 4.4.1.19). Catalysed by phosphosulfolactate synthase: BATR1942_03110.
(2) (2R)-O-Phospho-3-sulfolactate => (2R)-3-Sulfolactate. (2R)-O-Phospho-3-sulfolactate + H2O <=> (2R)-3-Sulfolactate + Orthophosphate (R05789, EC 3.1.3.71). Catalysed by 2-phosphosulfolactate phosphatase: BATR1942_03105.
(3) (2R)-3-Sulfolactate => 3-Sulfopyruvate. (2R)-3-Sulfolactate + NAD+ <=> 3-Sulfopyruvate + NADH + H+ (R07136, EC 1.1.1.37). Catalysed by malate dehydrogenase: BATR1942_12345.
(4) 3-Sulfopyruvate => Sulfoacetaldehyde. Reaction R05774. No gene is listed for this step.
(5) Sulfoacetaldehyde => Coenzyme M. Reaction R09153. No gene is listed for this step.

Further reactions:
* Glycine => L-Serine. 5,10-Methylenetetrahydrofolate + Glycine + H2O <=> Tetrahydrofolate + L-Serine (R00945, EC 2.1.2.1). Catalysed by glycine hydroxymethyltransferase: glyA (BATR1942_16410).
* 2-Phospho-D-glycerate <=> Phosphoenolpyruvate. 2-Phospho-D-glycerate <=> Phosphoenolpyruvate + H2O (R00658, EC 4.2.1.11). Catalysed by enolase 1/2/3: eno (BATR1942_14930).
* Oxaloacetate => (S)-Malate. (S)-Malate + NAD+ <=> Oxaloacetate + NADH + H+ (R00342, EC 1.1.1.37). Catalysed by malate dehydrogenase: BATR1942_12345.
* Acetate <=> Acetyl phosphate. ATP + Acetate <=> ADP + Acetyl phosphate (R00315, EC 2.7.2.1). Catalysed by acetate kinase: BATR1942_12470.
* Acetyl phosphate <=> Acetyl-CoA. Acetyl-CoA + Orthophosphate <=> CoA + Acetyl phosphate (R00230, EC 2.3.1.8). Catalysed by phosphate acetyltransferase: eutD (BATR1942_16795).
* Acetate <=> Acetyl-CoA. ATP + Acetate + CoA <=> AMP + Diphosphate + Acetyl-CoA (R00235, EC 6.2.1.1). Catalysed by acetyl-CoA synthetase: BATR1942_12650, BATR1942_12515.
* D-Fructose 1,6-bisphosphate => D-Fructose 6-phosphate. D-Fructose 1,6-bisphosphate + H2O <=> D-Fructose 6-phosphate + Orthophosphate (R00762, EC 3.1.3.11). Catalysed by fructose-1,6-bisphosphatase II: glpX (BATR1942_16505); fructose-1,6-bisphosphatase III: BATR1942_18065.
* L-Serine => 5,10-Methylenetetrahydromethanopterin. L-Serine + 5,6,7,8-Tetrahydromethanopterin <=> 5,10-Methylenetetrahydromethanopterin + Glycine + H2O (R09099, EC 2.1.2.1). Catalysed by glycine hydroxymethyltransferase: glyA.
* 2-Phospho-D-glycerate <=> 3-Phospho-D-glycerate (R01518, EC 5.4.2.12). Catalysed by 2,3-bisphosphoglycerate-independent phosphoglycerate mutase: BATR1942_14935.
* Formate => CO2. Formate + NAD+ <=> H+ + CO2 + NADH (R00519, EC 1.17.1.9). Catalysed by formate dehydrogenase major subunit: BATR1942_03730, BATR1942_11325.
* Formaldehyde => Formate. Formaldehyde + NAD+ + H2O <=> Formate + NADH + H+ (R00604, EC 1.2.1.46). Catalysed by glutathione-independent formaldehyde dehydrogenase: BATR1942_18190.
* S-(Hydroxymethyl)glutathione => S-Formylglutathione. S-(Hydroxymethyl)glutathione + NAD+ <=> S-Formylglutathione + NADH + H+ (R06983, EC 1.1.1.284). Catalysed by S-(hydroxymethyl)glutathione dehydrogenase / alcohol dehydrogenase: BATR1942_01965, BATR1942_20355.

Name of this pathway: Methane metabolism - Bacillus atrophaeus
KEGG pathway bae00680
Class: Metabolism > Energy metabolism

Methane is metabolized principally by methanotrophs and methanogens in the global carbon cycle. Methanotrophs consume methane as the only source of carbon, while methanogens produce methane as a metabolic byproduct. Methylotrophs, which are microorganisms that can obtain energy for growth by oxidizing one-carbon compounds, such as methanol and methane, are situated between methanotrophs and methanogens. Methanogens can obtain energy for growth by converting a limited number of substrates to methane under anaerobic conditions. Three types of methanogenic pathways are known: CO2 to methane, methanol to methane, and acetate to methane. Methanogens use 2-mercaptoethanesulfonate (CoM; coenzyme M) as the terminal methyl carrier in methanogenesis and have four enzymes for CoM biosynthesis. Coenzyme B-Coenzyme M heterodisulfide reductase (Hdr), requiring for the final reaction steps of methanogenic pathway, is divided into two types: cytoplasmic HdrABC in most methanogens and membrane-bound HdrED in Methanosarcina species. In methanotrophs and methyltrophs methane is oxidized to form formaldehyde, which is at the diverging point for further oxidation to CO2 for energy source and assimilation for biosynthesis. There are three pathways that convert formaldehyde to C2 or C3 compounds: serine pathway, ribulose monophosphate pathway, and xylulose monophosphate pathway. The first two pathways are found in prokaryotes and the third is found in yeast. As a special case of methylotrophs, various amines can be used as carbon sources in trimethylamine metabolism.

Modules complete in this genome:
* Serine biosynthesis, glycerate-3P => serine (M00020)
* Formaldehyde assimilation, ribulose monophosphate pathway (M00345)
